Other glycan degradation - Photorhabdus luminescens
KEGG pathway plui00511
Organism: Photorhabdus luminescens (Prokaryotes > Bacteria > Enterobacteria > Photorhabdus)
Genes are placed on KEGG's reference pathway by orthology. The organism may not use every step.
Class: Metabolism > Glycan biosynthesis and metabolism

[Genes]
- CE143_06695: beta-N-acetylhexosaminidase [K12373; EC 3.2.1.52]
